Folate Metabolism in Phycicoccus cremeus CGMCC 1 6963
Subsystem of EMBL GEMs Phycicoccus cremeus CGMCC 1 6963, a genome-scale metabolic model of Phycicoccus cremeus CGMCC 1 6963. It holds 16 reactions and 12 genes.
The model file names no subsystems; reactions are grouped by the subsystem or pathway that their identifiers have in BiGG, VMH, KEGG or MetaCyc, so a group may be only a fragment of its pathway.

1. Folate reductase, EC 1.5.1.3
   NADPH + Folate → 7,8-Dihydrofolate + NADP+  (cytosol)
   Genes: WP_091757925.1

2. Glycolaldehyde dehydrogenase, EC 1.2.1.21
   Glycolaldehyde + H2O + NAD+ → Glycolate + 2 H+ + NADH  (cytosol)
   Genes: WP_091761132.1

3. 2-amino-4-hydroxy-6-hydroxymethyldihydropteridine diphosphokinase
   ATP + 2 Amino 4 hydroxy 6 hydroxymethyl 7 8 dihydropteridine → AMP + H+ + 2 Amino 4 hydroxy 6 hydroxymethyl 7 8 dihydropteridine diphosphate  (cytosol)
   Genes: WP_091759213.1

4. Dihydropteroate synthase, EC 2.5.1.15
   4-Aminobenzoate + 2 Amino 4 hydroxy 6 hydroxymethyl 7 8 dihydropteridine diphosphate → Dihydropteroate + Diphosphate  (cytosol)
   Genes: WP_091759215.1 or WP_091760104.1

5. Aminomethyltransferase, EC 2.1.2.10
   5-Formyltetrahydrofolate + H+ → H2O + 5,10-Methenyltetrahydrofolate  (cytosol)
   Genes: WP_091756621.1

6. Methenyltetrahydrofolate cyclohydrolase, EC 3.5.4.9
   H2O + 5,10-Methenyltetrahydrofolate ⇌ 10-Formyltetrahydrofolate + H+  (cytosol)
   Genes: WP_091759154.1 or WP_091762017.1

7. Formyltetrahydrofolate deformylase, EC 3.5.1.10
   10-Formyltetrahydrofolate + H2O → Formate + H+ + 5,6,7,8-Tetrahydrofolate  (cytosol)
   Genes: WP_091755550.1

8. Formate-tetrahydrofolate ligase, EC 6.3.4.3
   ATP + Formate + 5,6,7,8-Tetrahydrofolate → 10-Formyltetrahydrofolate + ADP + Phosphate  (cytosol)
   Genes: WP_091759154.1

9. Glycine Cleavage System, EC 2.1.2.10
   Glycine + NAD+ + 5,6,7,8-Tetrahydrofolate → CO2 + 5,10-Methylenetetrahydrofolate + NADH + Ammonium  (cytosol)
   Genes: WP_091757269.1

10. Methylenetetrahydrofolate dehydrogenase (NADP), EC 1.5.1.5
   5,10-Methylenetetrahydrofolate + NADP+ ⇌ 5,10-Methenyltetrahydrofolate + NADPH  (cytosol)
   Genes: WP_091762017.1

11. Tetrahydrofolate aminomethyltransferase, EC 2.1.2.10
   H2O + 5,10-Methenyltetrahydrofolate → 5-Formyltetrahydrofolate + H+  (cytosol)

12. 5 formethyltetrahydrofolate cyclo ligase, EC 6.3.3.2
   5-Formyltetrahydrofolate + ATP → ADP + 5,10-Methenyltetrahydrofolate + Phosphate  (cytosol)
   Genes: WP_091761787.1

13. Methylenetetrahydrofolate dehydrogenase  NAD, EC 1.5.1.15
   5,10-Methylenetetrahydrofolate + NAD+ → 5,10-Methenyltetrahydrofolate + NADH  (cytosol)
   Genes: WP_091762017.1

14. 5,10-methylenetetrahydrofolate reductase (NADH), EC 1.5.1.20
   2 H+ + 5,10-Methylenetetrahydrofolate + NADH → 5-Methyltetrahydrofolate + NAD+  (cytosol)
   Genes: WP_091756727.1

15. 5,10-methylenetetrahydrofolate reductase (NADH), EC 1.5.1.20
   H+ + 5,10-Methylenetetrahydrofolate + NADH → 5-Methyltetrahydrofolate + NAD+  (cytosol)
   Genes: WP_091756727.1

16. 5 10 methylenetetrahydrofolatereductase  NADPH, EC 1.5.1.20
   2 H+ + 5,10-Methylenetetrahydrofolate + NADPH → 5-Methyltetrahydrofolate + NADP+  (cytosol)
   Genes: WP_091756727.1

Genes: WP_091759215.1, WP_091760104.1, WP_091757925.1, WP_091756621.1, WP_091761787.1, WP_091755550.1, WP_091759154.1, WP_091761132.1, WP_091757269.1, WP_091759213.1, WP_091762017.1, WP_091756727.1